A KEGG organism pathway
Organism: Alloscardovia omnicolens AN1009
Derived from the reference map by orthology, which does not show that the pathway is active here.
Only part of this genome's gene assignments is listed here.

## Reactions
- alpha-D-Glucosamine 1-phosphate => N-Acetyl-alpha-D-glucosamine 1-phosphate. Acetyl-CoA + alpha-D-Glucosamine 1-phosphate <=> CoA + N-Acetyl-alpha-D-glucosamine 1-phosphate (R05332, EC 2.3.1.157). Catalysed by bifunctional UDP-N-acetylglucosamine pyrophosphorylase / glucosamine-1-phosphate N-acetyltransferase: glmU (ABXS68_05685).
- N-Acetyl-alpha-D-glucosamine 1-phosphate => UDP-N-acetyl-alpha-D-glucosamine. UTP + N-Acetyl-alpha-D-glucosamine 1-phosphate <=> Diphosphate + UDP-N-acetyl-alpha-D-glucosamine (R00416, EC 2.7.7.23). Catalysed by bifunctional UDP-N-acetylglucosamine pyrophosphorylase / glucosamine-1-phosphate N-acetyltransferase: glmU.
- alpha-D-Glucose 6-phosphate <=> D-Glucose 1-phosphate. D-Glucose 1-phosphate <=> alpha-D-Glucose 6-phosphate (R00959, EC 5.4.2.2). Catalysed by phosphoglucomutase: pgm (ABXS68_07415).
- UDP-glucose <=> UDP-alpha-D-galactose (R00291, EC 5.1.3.2). Catalysed by UDP-glucose 4-epimerase: galE (ABXS68_06870).

Name of this pathway: Amino sugar and nucleotide sugar metabolism - Alloscardovia omnicolens AN1009
KEGG pathway aom00520
Class: Metabolism > Glycan biosynthesis and metabolism

## Modules complete in this genome
- UDP-Galf biosynthesis, UDP-Glc => UDP-Galf (M01004)
